# Glycerolipid metabolism - Archangium violaceum
KEGG pathway avm00561
Organism: Archangium violaceum (Prokaryotes > Bacteria > Myxococcota > Archangium)
Genes are placed on KEGG's reference pathway by orthology. The organism may not use every step.
Class: Metabolism > Lipid metabolism

Acylglycerol degradation (module M00098, complete in this genome):
1) Triacylglycerol => 1,2-Diacyl-sn-glycerol. Triacylglycerol + H2O <=> 1,2-Diacyl-sn-glycerol + Fatty acid (R02250, EC 3.1.1.3). Catalysed by triacylglycerol lipase: JQX13_16105, JQX13_22055.
2) 1,2-Diacyl-sn-glycerol => 1-Acylglycerol. 1,2-Diacyl-sn-glycerol + H2O <=> 1-Acylglycerol + Fatty acid (R02687, EC 3.1.1.3). Catalysed by triacylglycerol lipase: JQX13_16105, JQX13_22055.
3) 1-Acylglycerol => Glycerol. 1-Acylglycerol + H2O <=> Glycerol + Fatty acid (R01351, EC 3.1.1.23). Catalysed by acylglycerol lipase: JQX13_29480.

Triacylglycerol biosynthesis (module M00089, partly present):
1) sn-Glycerol 3-phosphate => 1-Acyl-sn-glycerol 3-phosphate. sn-Glycerol 3-phosphate + Acyl-CoA <=> 1-Acyl-sn-glycerol 3-phosphate + CoA (R00851, EC 2.3.1.15). Catalysed by glycerol-3-phosphate O-acyltransferase: JQX13_37490; glycerol-3-phosphate O-acyltransferase / dihydroxyacetone phosphate acyltransferase: JQX13_27385.
2) 1-Acyl-sn-glycerol 3-phosphate => Phosphatidate. Phosphatidate + CoA <=> 1-Acyl-sn-glycerol 3-phosphate + Acyl-CoA (R02241, EC 2.3.1.51). Catalysed by 1-acyl-sn-glycerol-3-phosphate acyltransferase: JQX13_01690, JQX13_08780, JQX13_37705, JQX13_39205, JQX13_43010.
3) Phosphatidate => 1,2-Diacyl-sn-glycerol. Reaction R02239. No gene is listed for this step.
4) 1,2-Diacyl-sn-glycerol => Triacylglycerol. Triacylglycerol + CoA <=> 1,2-Diacyl-sn-glycerol + Acyl-CoA (R02251, EC 2.3.1.20). Catalysed by wax synthase / diacylglycerol O-acyltransferase: JQX13_24245.

Further reactions:
- Glycerol => sn-Glycerol 3-phosphate. ATP + Glycerol <=> ADP + sn-Glycerol 3-phosphate (R00847, EC 2.7.1.30). Catalysed by glycerol kinase: glpK (JQX13_08025).
- Acyl phosphate + sn-Glycerol 3-phosphate => 1-Acyl-sn-glycerol 3-phosphate. Acyl phosphate + sn-Glycerol 3-phosphate <=> 1-Acyl-sn-glycerol 3-phosphate + Orthophosphate (R12241, EC 2.3.1.275). Catalysed by acyl phosphate:glycerol-3-phosphate acyltransferase: JQX13_01610.
- 1,2-Diacyl-sn-glycerol => Phosphatidate. ATP + 1,2-Diacyl-sn-glycerol <=> ADP + Phosphatidate (R02240, EC 2.7.1.107). Catalysed by diacylglycerol kinase (ATP): JQX13_48830; diacylglycerol kinase (ATP): JQX13_07770.
- D-Glyceraldehyde <=> D-Glycerate. D-Glyceraldehyde + NAD+ + H2O <=> D-Glycerate + NADH + H+ (R01752, EC 1.2.1.3). Catalysed by aldehyde dehydrogenase (NAD+): JQX13_05185, JQX13_20020.
- D-Glycerate => 2-Phospho-D-glycerate. D-Glycerate + ATP <=> 2-Phospho-D-glycerate + ADP (R08572, EC 2.7.1.165). Catalysed by glycerate 2-kinase: JQX13_28540.
- Glycerol <=> D-Glyceraldehyde. Glycerol + NADP+ <=> D-Glyceraldehyde + NADPH + H+ (R01041, EC 1.1.1.2). Catalysed by alcohol dehydrogenase (NADP+): JQX13_04140, JQX13_19955.
- Acyl-[acyl-carrier protein] => Acyl phosphate. Acyl-[acyl-carrier protein] + Orthophosphate <=> Acyl phosphate + Acyl-carrier protein (R12240, EC 2.3.1.274). Catalysed by phosphate acyltransferase: plsX (JQX13_31080), plsX (JQX13_34660).

Modules complete in this genome:
- Acylglycerol degradation (M00098)
